EMBL GEMs Helicobacter felis ATCC 49179: Pyruvate metabolism
Organism: Helicobacter felis ATCC 49179
4 reactions and 2 genes.
The model file names no subsystems; reactions are grouped by the subsystem or pathway that their identifiers have in BiGG, VMH, KEGG or MetaCyc, so a group may be only a fragment of its pathway.

1. Acetate kinase (ACKr), EC 2.7.2.15
   Acetate + ATP <-> Acetyl phosphate + ADP  (cytosol)

2. Phosphotransacetylase (PTAr), EC 2.3.1.8
   Acetyl-CoA + Phosphate <-> Acetyl phosphate + CoA  (cytosol)
   Genes: pta [WP_013469422_1]

3. D-lactate dehydrogenase (LDH_D), EC 1.1.1.28
   D-Lactate + NAD+ <-> H+ + NADH + Pyruvate  (cytosol)

4. Oxaloacetate decarboxylase (OAADC), EC 4.1.1.3
   H+ + Oxaloacetate -> CO2 + Pyruvate  (cytosol)
   Genes: HFELIS_RS02385 [WP_013468944_1]